Carbohydrate-active enzymes of one genome, by CAZy family (locus or protein name [GenBank protein]).
Glycoside Hydrolases (GH) in 34 proteins; GlycosylTransferases (GT) in 35 proteins; Carbohydrate Esterases (CE) in 1 proteins; Carbohydrate-Binding Modules (CBM) in 21 proteins

GH1
  BREVNS_0117 [QJR20867.1]
GH13
  BREVNS_2421 [QJR23171.1]
  BREVNS_2007 [QJR22757.1]
  BREVNS_1670 [QJR22420.1]
  BREVNS_1273 [QJR22023.1]
  BREVNS_1710 [QJR22460.1]
  BREVNS_0742 [QJR21492.1]
  BREVNS_2269 [QJR23019.1]
  BREVNS_1944 [QJR22694.1]
  BREVNS_1081 (fragment) [QJR21831.1]
  BREVNS_0199 [QJR20949.1]
  BREVNS_1327 [QJR22077.1]
  BREVNS_1294 [QJR22044.1]
  BREVNS_1544 [QJR22294.1]
GH23
  BREVNS_1467 [QJR22217.1]
  BREVNS_1259 [QJR22009.1]
  BREVNS_2072 [QJR22822.1]
GH31
  BREVNS_0658 [QJR21408.1]
GH36
  BREVNS_0116 [QJR20866.1]
GH57
  BREVNS_2293 [QJR23043.1]
GH77
  BREVNS_0583 [QJR21333.1]
GH133
  BREVNS_1814 [QJR22564.1]
GHnc
  BREVNS_2333 [QJR23083.1]
GT2
  BREVNS_0212 [QJR20962.1]
  BREVNS_1049 [QJR21799.1]
  BREVNS_0775 [QJR21525.1]
  BREVNS_0724 [QJR21474.1]
  BREVNS_0800 [QJR21550.1]
  BREVNS_0417 [QJR21167.1]
  BREVNS_0414 [QJR21164.1]
  BREVNS_0803 [QJR21553.1]
  BREVNS_0798 [QJR21548.1]
  BREVNS_1149 [QJR21899.1]
GT4
  BREVNS_0793 [QJR21543.1]
  BREVNS_2220 [QJR22970.1]
  BREVNS_0797 [QJR21547.1]
  BREVNS_0805 [QJR21555.1]
  BREVNS_0132 [QJR20882.1]
  BREVNS_0804 [QJR21554.1]
  BREVNS_0787 [QJR21537.1]
  BREVNS_0708 [QJR21458.1]
  BREVNS_0418 [QJR21168.1]
  BREVNS_0794 [QJR21544.1]
  BREVNS_0789 [QJR21539.1]
  BREVNS_0496 [QJR21246.1]
GT5
  BREVNS_0397 [QJR21147.1]
GT19
  BREVNS_1350 [QJR22100.1]
GT26
  BREVNS_0399 [QJR21149.1]
GT28
  BREVNS_1132 [QJR21882.1]
  BREVNS_1481 [QJR22231.1]
GT35
  BREVNS_1819 (fragment) [QJR22569.1]
GT51
  BREVNS_1915 [QJR22665.1]
  BREVNS_0533 [QJR21283.1]
  BREVNS_1222 [QJR21972.1]
GT117
  BREVNS_0982 (fragment) [QJR21732.1]
GT119
  BREVNS_0818 [QJR21568.1]
  BREVNS_2296 [QJR23046.1]
GTnc
  BREVNS_1645 [QJR22395.1]
CE11
  BREVNS_1886 [QJR22636.1]
CBM4+GH148
  BREVNS_1909 [QJR22659.1]
CBM21+CBM21
  BREVNS_1036 [QJR21786.1]
CBM25+GH13
  BREVNS_0206 [QJR20956.1]
CBM26+CBM48+GH13
  BREVNS_1209 [QJR21959.1]
CBM26+GH13
  BREVNS_2170 [QJR22920.1]
CBM34+GH13
  BREVNS_0657 (fragment) [QJR21407.1]
  BREVNS_1064 [QJR21814.1]
CBM35
  BREVNS_1809 [QJR22559.1]
CBM48
  BREVNS_0045 [QJR20795.1]
  BREVNS_2066 [QJR22816.1]
  BREVNS_1491 [QJR22241.1]
CBM48+CBM48
  BREVNS_0066 (fragment) [QJR20816.1]
CBM48+GH13
  BREVNS_1083 (fragment) [QJR21833.1]
  BREVNS_2370 [QJR23120.1]
  BREVNS_0058 [QJR20808.1]
  BREVNS_0750 [QJR21500.1]
  BREVNS_1766 [QJR22516.1]
CBM50
  BREVNS_1973 [QJR22723.1]
CBM50+CBM50
  BREVNS_0344 [QJR21094.1]
CBM50+CBM50+CBM50
  BREVNS_1690 [QJR22440.1]

Together, these records describe Brevinematales bacterium NS.